D-Amino acid metabolism - Hahella chejuensis
KEGG pathway hch00470
Organism: Hahella chejuensis (Prokaryotes > Bacteria > other Gammaproteobacteria > Hahella)
Projected from a reference pathway through KEGG orthologs, so not all of it need apply to this organism.
Class: Metabolism > Metabolism of other amino acids

Hydroxyproline degradation, trans-4-hydroxy-L-proline => 2-oxoglutarate (module M00948, partly present):
1) Hydroxyproline <=> cis-4-Hydroxy-D-proline (R03296, EC 5.1.1.8). Catalysed by 4-hydroxyproline epimerase: HCH_03167.
2) cis-4-Hydroxy-D-proline => 1-Pyrroline-4-hydroxy-2-carboxylate. cis-4-Hydroxy-D-proline + Acceptor <=> 1-Pyrroline-4-hydroxy-2-carboxylate + Reduced acceptor (R11428, EC 1.5.99.-). Catalysed by D-hydroxyproline dehydrogenase: HCH_03166.
3) 1-Pyrroline-4-hydroxy-2-carboxylate => 2,5-Dioxopentanoate. Reaction R02280. No gene is listed for this step.
4) 2,5-Dioxopentanoate => 2-Oxoglutarate. Reaction R00264. No gene is listed for this step.

Further reactions:
  L-Arginine <=> D-Arginine (R00567, EC 5.1.1.10). Catalysed by amino-acid racemase: HCH_00437.
  L-Alanine <=> D-Alanine (R00401, EC 5.1.1.1). Catalysed by alanine racemase: alr (HCH_01715).
  D-Alanine => D-Alanyl-D-alanine. ATP + 2 D-Alanine <=> ADP + Orthophosphate + D-Alanyl-D-alanine (R01150, EC 6.3.2.4). Catalysed by D-alanine-D-alanine ligase: HCH_06188, HCH_05881.
  D-Alanine => O-D-Alanyl-poly(ribitol phosphate). ATP + D-Alanine + Poly(ribitol phosphate) <=> AMP + Diphosphate + O-D-Alanyl-poly(ribitol phosphate) (R02718, EC 6.1.1.13). Catalysed by D-alanine--poly(phosphoribitol) ligase subunit 1: HCH_03451.
  L-Glutamine <=> D-Glutamine (R00579, EC 5.1.1.10). Catalysed by amino-acid racemase: HCH_00437.
  D-Glutamine => D-Glutamate. D-Glutamine + H2O <=> D-Glutamate + Ammonia (R01579, EC 3.5.1.2). Catalysed by glutaminase: HCH_06987.
  D-Glutamate => UDP-N-acetylmuramoyl-L-alanyl-D-glutamate. ATP + UDP-N-acetylmuramoyl-L-alanine + D-Glutamate <=> ADP + Orthophosphate + UDP-N-acetylmuramoyl-L-alanyl-D-glutamate (R02783, EC 6.3.2.9). Catalysed by UDP-N-acetylmuramoylalanine--D-glutamate ligase: murD (HCH_05885).
  L-Glutamate <=> D-Glutamate (R00260, EC 5.1.1.3). Catalysed by glutamate racemase: murI (HCH_05080).
  L-Serine <=> D-Serine (R00589, EC 5.1.1.10). Catalysed by amino-acid racemase: HCH_00437.
  D-Serine <=> Pyruvate. D-Serine <=> Pyruvate + Ammonia (R00221, EC 4.3.1.18). Catalysed by D-serine dehydratase: dsdA (HCH_02978).
  L-Ornithine <=> D-Ornithine (R00672, EC 5.1.1.10). Catalysed by amino-acid racemase: HCH_00437.
  D-Phenylalanine => Phenylpyruvate. D-Phenylalanine + H2O + Quinone <=> Phenylpyruvate + Ammonia + Hydroquinone (R01374, EC 1.4.5.1). Catalysed by D-amino-acid dehydrogenase: HCH_00170.
  L-Cysteine <=> D-Cysteine (R00903, EC 5.1.1.10). Catalysed by amino-acid racemase: HCH_00437.
  LL-2,6-Diaminoheptanedioate <=> meso-2,6-Diaminoheptanedioate (R02735, EC 5.1.1.7). Catalysed by diaminopimelate epimerase: dapF2 (HCH_03641), dapF1 (HCH_00298).
  meso-2,6-Diaminoheptanedioate => L-Lysine. meso-2,6-Diaminoheptanedioate <=> L-Lysine + CO2 (R00451, EC 4.1.1.20). Catalysed by diaminopimelate decarboxylase: lysA (HCH_00297), HCH_03695.
  L-Lysine <=> D-Lysine (R00460, EC 5.1.1.10). Catalysed by amino-acid racemase: HCH_00437.
